Organism: Cohaesibacter celericrescens. Proteins placed by automatic annotation (unreviewed entries).

Sub-pathway: 4-methyl-5-(2-phosphoethyl)-thiazole from 5-(2-hydroxyethyl)-4-methylthiazole
Step 1 of 1: hydroxyethylthiazole kinase (EC 2.7.1.50). Genes: thiM (C0081_17985, A0A2N5XN51)
  5-(2-hydroxyethyl)-4-methylthiazole + ATP = 4-methyl-5-(2-phosphooxyethyl)-thiazole + ADP + H(+) [RHEA:24212]

Sub-pathway: thiamine phosphate from 4-amino-2-methyl-5-diphosphomethylpyrimidine and 4-methyl-5-(2-phosphoethyl)-thiazole
Step 1 of 1: thiamine phosphate synthase (EC 2.5.1.3). Genes: thiE (C0081_17980, A0A2N5XNC8)
  4-methyl-5-(2-phosphooxyethyl)-thiazole + 4-amino-2-methyl-5-(diphosphooxymethyl)pyrimidine + H(+) = thiamine phosphate + diphosphate [RHEA:22328]
  2-[(2R,5Z)-2-carboxy-4-methylthiazol-5(2H)-ylidene]ethyl phosphate + 4-amino-2-methyl-5-(diphosphooxymethyl)pyrimidine + 2 H(+) = thiamine phosphate + CO2 + diphosphate [RHEA:47844]
  2-(2-carboxy-4-methylthiazol-5-yl)ethyl phosphate + 4-amino-2-methyl-5-(diphosphooxymethyl)pyrimidine + 2 H(+) = thiamine phosphate + CO2 + diphosphate [RHEA:47848]

Sub-pathway: thiamine diphosphate from thiamine phosphate
Step 1 of 1: thiamine-phosphate kinase (EC 2.7.4.16). Genes: thiL (C0081_11615, A0A2N5XQC7)
  thiamine phosphate + ATP = thiamine diphosphate + ADP [RHEA:15913]

Not placed at a step:
Other members. Genes: thiD (C0081_17975, A0A2N5XNB4)

Pathway: thiamine diphosphate biosynthesis (cofactor biosynthesis) in Cohaesibacter celericrescens.
